A KEGG organism pathway
Organism: Sporosarcina ureae (Prokaryotes > Bacteria > Bacilli > Sporosarcina)
The steps and any description are KEGG's general ones. This genome's genes are matched to them by orthology.
Only part of this genome's gene assignments is listed here.

## Reactions
- L-Glutamate => L-Glutamyl 5-phosphate. ATP + L-Glutamate <=> ADP + L-Glutamyl 5-phosphate (R00239, EC 2.7.2.11). Catalysed by glutamate 5-kinase: SporoP32a_16155.
- L-Glutamyl 5-phosphate => L-Glutamate 5-semialdehyde. L-Glutamate 5-semialdehyde + Orthophosphate + NADP+ <=> L-Glutamyl 5-phosphate + NADPH + H+ (R03313, EC 1.2.1.41). Catalysed by glutamate-5-semialdehyde dehydrogenase: proA (SporoP32a_16160).

The pathway described above: Carbapenem biosynthesis - Sporosarcina ureae
KEGG pathway sure00332
Class: Metabolism > Biosynthesis of other secondary metabolites
